L-methionine biosynthesis via salvage pathway in Aspergillus tubingensis CBS 134.48

Class: Amino-acid biosynthesis. Proteins placed by automatic annotation (unreviewed entries).

Sub-pathway: S-methyl-5-thio-alpha-D-ribose 1-phosphate from S-methyl-5'-thioadenosine (phosphorylase route)
Step 1 of 1: S-methyl-5'-thioadenosine phosphorylase (EC 2.4.2.28). Genes: ASPTUDRAFT_57008 (A0A1L9N160)
  S-methyl-5'-thioadenosine + phosphate = 5-(methylsulfanyl)-alpha-D-ribose 1-phosphate + adenine [RHEA:11852]

Sub-pathway: L-methionine from S-methyl-5-thio-alpha-D-ribose 1-phosphate
Step 1 of 6: S-methyl-5-thioribose-1-phosphate isomerase (EC 5.3.1.23). Genes: MRI1 (ASPTUDRAFT_72378, A0A1L9NMM3)
  5-(methylsulfanyl)-alpha-D-ribose 1-phosphate = 5-(methylsulfanyl)-D-ribulose 1-phosphate [RHEA:19989]
Step 2 of 6: methylthioribulose 1-phosphate dehydratase (EC 4.2.1.109). Genes: MDE1 (ASPTUDRAFT_114772, A0A1L9NBN7)
  5-(methylsulfanyl)-D-ribulose 1-phosphate = 5-methylsulfanyl-2,3-dioxopentyl phosphate + H2O [RHEA:15549]
Step 5 of 6: acireductone dioxygenase (Ni(2+)-requiring) (EC 1.13.11.53); acireductone dioxygenase (Fe(2+)-requiring) (EC 1.13.11.54). Genes: ADI1 (ASPTUDRAFT_131940, A0A1L9MSI0)
  1,2-dihydroxy-5-(methylsulfanyl)pent-1-en-3-one + O2 = 3-(methylsulfanyl)propanoate + CO + formate + 2 H(+) [RHEA:14161]
  1,2-dihydroxy-5-(methylsulfanyl)pent-1-en-3-one + O2 = 4-methylsulfanyl-2-oxobutanoate + formate + 2 H(+) [RHEA:24504]
